AMP biosynthesis via de novo pathway in Rathayibacter oskolensis

Class: Purine metabolism. Proteins placed by automatic annotation (unreviewed entries).

Sub-pathway: AMP from IMP
Step 1 of 2: adenylosuccinate synthase (EC 6.3.4.4). Genes: purA (SAMN06295885_3420, A0A1X7PGB0)
  IMP + L-aspartate + GTP = N(6)-(1,2-dicarboxyethyl)-AMP + GDP + phosphate + 2 H(+) [RHEA:15753]
